Chorismate biosynthesis in Thermanaerothrix daxensis

Class: Metabolic intermediate biosynthesis. Proteins placed by automatic annotation (unreviewed entries).

Sub-pathway: chorismate from D-erythrose 4-phosphate and phosphoenolpyruvate
Step 2 of 7: 3-dehydroquinate synthase (EC 4.2.3.4); shikimate kinase (EC 2.7.1.71). Genes: aroB (SE15_07275, A0A0P6XHQ9)
  7-phospho-2-dehydro-3-deoxy-D-arabino-heptonate = 3-dehydroquinate + phosphate [RHEA:21968]
  shikimate + ATP = 3-phosphoshikimate + ADP + H(+) [RHEA:13121]
Step 3 of 7: 3-dehydroquinate dehydratase (EC 4.2.1.10). Genes: aroQ (SE15_07280, A0A0P6Y1V8)
  3-dehydroquinate = 3-dehydroshikimate + H2O [RHEA:21096]
Step 4 of 7: shikimate dehydrogenase (NADP(+)) (EC 1.1.1.25). Genes: aroE (SE15_07265, A0A0P6Y241)
  shikimate + NADP(+) = 3-dehydroshikimate + NADPH + H(+) [RHEA:17737]
Step 6 of 7: 3-phosphoshikimate 1-carboxyvinyltransferase (EC 2.5.1.19). Genes: aroA (SE15_07260, A0A0P6XIP8)
  3-phosphoshikimate + phosphoenolpyruvate = 5-O-(1-carboxyvinyl)-3-phosphoshikimate + phosphate [RHEA:21256]
Step 7 of 7: chorismate synthase (EC 4.2.3.5). Genes: aroC (SE15_07270, A0A0P6XRH9)
  5-O-(1-carboxyvinyl)-3-phosphoshikimate = chorismate + phosphate [RHEA:21020]
